Gluconeogenesis in Elaphomyces granulatus

Class: Carbohydrate biosynthesis. Proteins placed by automatic annotation (unreviewed entries).

Member: triose-phosphate isomerase (EC 5.3.1.1). Genes: Egran_03357 (A0A232LXK4)
  D-glyceraldehyde 3-phosphate = dihydroxyacetone phosphate [RHEA:18585]
Member: phosphoenolpyruvate carboxykinase (ATP) (EC 4.1.1.49). Genes: Egran_05580 (A0A232LR69)
  oxaloacetate + ATP = phosphoenolpyruvate + ADP + CO2 [RHEA:18617]
